Organism: Etheostoma spectabile. Proteins placed by automatic annotation (unreviewed entries).

Other members. Genes: FQN60_007105 (A0A5J5CDV5), FQN60_003225 (A0A5J5CIL5), FQN60_013834 (A0A5J5CK20), FQN60_002987 (A0A5J5CLD6), FQN60_015742 (A0A5J5CRF8), FQN60_000218 (A0A5J5CVM2), FQN60_000235 (A0A5J5CZ07), FQN60_000779 (A0A5J5D1A1), FQN60_013215 (A0A5J5DAG3), FQN60_009718 (A0A5J5DJY8)

Pathway: glycosylphosphatidylinositol-anchor biosynthesis (glycolipid biosynthesis) in Etheostoma spectabile.
